Pathway: O-Antigen repeat unit biosynthesis - Candidatus Thiothrix sulfatifontis
KEGG pathway tsj00542
Organism: Candidatus Thiothrix sulfatifontis (Prokaryotes > Bacteria > other Gammaproteobacteria > Thiothrix)
Genes are placed on KEGG's reference pathway by orthology. The organism may not use every step.
Only part of this genome's gene assignments is listed here.
Class: Metabolism > Glycan biosynthesis and metabolism

[Genes]
- L3K52_03725: hypothetical protein [K02851; EC 2.7.8.33, 2.7.8.35]
